Pathway: Phenylalanine, tyrosine and tryptophan biosynthesis - Chitinirhabdus sediminis
KEGG pathway cses00400
Organism: Chitinirhabdus sediminis (Prokaryotes > Bacteria > Betaproteobacteria > Chitinirhabdus)
Genes are placed on KEGG's reference pathway by orthology. The organism may not use every step.
Only part of this genome's gene assignments is listed here.
Class: Metabolism > Amino acid metabolism

Reactions:
2-Dehydro-3-deoxy-D-arabino-heptonate 7-phosphate => 3-Dehydroquinate. 2-Dehydro-3-deoxy-D-arabino-heptonate 7-phosphate <=> 3-Dehydroquinate + Orthophosphate (R03083, EC 4.2.3.4). Catalysed by 3-dehydroquinate synthase: aroB (ACTSKR_16295).
Phenylpyruvate <=> L-Phenylalanine. L-Phenylalanine + 2-Oxoglutarate <=> Phenylpyruvate + L-Glutamate (R00694, EC 2.6.1.9). Catalysed by histidinol-phosphate aminotransferase: hisC (ACTSKR_04610), hisC (ACTSKR_06760).
3-(4-Hydroxyphenyl)pyruvate <=> L-Tyrosine. L-Tyrosine + 2-Oxoglutarate <=> 3-(4-Hydroxyphenyl)pyruvate + L-Glutamate (R00734, EC 2.6.1.9). Catalysed by histidinol-phosphate aminotransferase: hisC.
